# Exopolysaccharide biosynthesis - Mediterraneibacter gnavus
KEGG pathway rgn00543
Organism: Mediterraneibacter gnavus (Prokaryotes > Bacteria > Clostridia > Mediterraneibacter)
The steps and any description are KEGG's general ones. This genome's genes are matched to them by orthology.
Class: Metabolism > Glycan biosynthesis and metabolism

## Genes
- RGna_07415: MBOAT family protein [K19294]
- cysE (RGna_01105): serine O-acetyltransferase [K00640; EC 2.3.1.30]
